HepG2 (ecModels, cell_lines): Beta oxidation of di-unsaturated fatty acids (n-6) (peroxisomal)
Organism: Homo sapiens
19 reactions and 10 genes.

1. HMR_3301, EC 1.3.3.6
   linoleoyl-CoA + O2 -> H2O2 + trans,cis,cis-2,9,12-octadecatrienoyl-CoA  (peroxisome)
   Genes: ACOX3 or ACOX1

2. HMR_3302, EC 4.2.1.17
   H2O + trans,cis,cis-2,9,12-octadecatrienoyl-CoA -> (3S)-3-hydroxylinoleoyl-CoA  (peroxisome)
   Genes: EHHADH

3. HMR_3304, EC 1.1.1.35, 1.1.1.211
   (3S)-3-hydroxylinoleoyl-CoA + NAD+ -> 3-oxolinoleoyl-CoA + H+ + NADH  (peroxisome)
   Genes: EHHADH or HSD17B4

4. HMR_3305, EC 2.3.1.16
   3-oxolinoleoyl-CoA + CoA -> acetyl-CoA + cis,cis-palmito-7,10-dienoyl-CoA  (peroxisome)
   Genes: ACAA1 or MYO5B

5. HMR_3306, EC 1.3.3.6
   cis,cis-palmito-7,10-dienoyl-CoA + O2 -> H2O2 + trans,cis,cis-2,7,10-hexadecatrienoyl-CoA  (peroxisome)
   Genes: ACOX3 or ACOX1

6. HMR_3307, EC 4.2.1.17
   H2O + trans,cis,cis-2,7,10-hexadecatrienoyl-CoA -> (3S)-3-hydroxy-cis,cis-palmito-7,10-dienoyl-CoA  (peroxisome)
   Genes: EHHADH

7. HMR_3309, EC 1.1.1.35, 1.1.1.211
   (3S)-3-hydroxy-cis,cis-palmito-7,10-dienoyl-CoA + NAD+ -> 3-oxo-cis,cis-7,10-hexadecadienoyl-CoA + H+ + NADH  (peroxisome)
   Genes: EHHADH or HSD17B4

8. HMR_3310, EC 2.3.1.16
   3-oxo-cis,cis-7,10-hexadecadienoyl-CoA + CoA -> acetyl-CoA + cis,cis-myristo-5,8-dienoyl-CoA  (peroxisome)
   Genes: ACAA1 or MYO5B

9. HMR_3311, EC 1.3.3.6
   cis,cis-myristo-5,8-dienoyl-CoA + O2 -> H2O2 + trans-2-cis,cis-5,8-tetradecatrienoyl-CoA  (peroxisome)
   Genes: ACOX3 or ACOX1

10. HMR_3312, EC 4.2.1.17
   H2O + trans-2-cis,cis-5,8-tetradecatrienoyl-CoA -> 3(S)-hydroxy-(5Z,8Z)-tetradecadienoyl-CoA  (peroxisome)
   Genes: EHHADH

11. HMR_3314, EC 1.1.1.35, 1.1.1.211
   3(S)-hydroxy-(5Z,8Z)-tetradecadienoyl-CoA + NAD+ -> 3-oxo-cis,cis-5,8-tetradecadienoyl-CoA + H+ + NADH  (peroxisome)
   Genes: EHHADH or HSD17B4

12. HMR_3315, EC 2.3.1.16
   3-oxo-cis,cis-5,8-tetradecadienoyl-CoA + CoA -> acetyl-CoA + cis,cis-3,6-dodecadienoyl-CoA  (peroxisome)
   Genes: ACAA1 or MYO5B

13. HMR_3316, EC 5.3.3.8
   cis,cis-3,6-dodecadienoyl-CoA + O2 -> H2O2 + trans,cis-lauro-2,6-dienoyl-CoA  (peroxisome)
   Genes: EHHADH or ECI1 or ECI2

14. HMR_3317, EC 4.2.1.17
   H2O + trans,cis-lauro-2,6-dienoyl-CoA -> (3S)-3-hydroxydodec-cis-6-enoyl-CoA  (peroxisome)
   Genes: EHHADH

15. HMR_3319, EC 1.1.1.35, 1.1.1.211
   (3S)-3-hydroxydodec-cis-6-enoyl-CoA + NAD+ -> 3-oxolaur-6-cis-enoyl-CoA + H+ + NADH  (peroxisome)
   Genes: EHHADH or HSD17B4

16. HMR_3320, EC 2.3.1.16
   3-oxolaur-6-cis-enoyl-CoA + CoA -> 4-cis-decenoyl-CoA + acetyl-CoA  (peroxisome)
   Genes: ACAA1 or MYO5B

17. Acyl Coenzyme A Oxidase (HMR_3321), EC 1.3.3.6
   4-cis-decenoyl-CoA -> 2-trans-4-cis-decadienoyl-CoA + 2 H+  (peroxisome)
   Genes: ACOX3 or ACOX1

18. 2, 4-Dienoyl Coenzyme A Reductase (NADPH) (HMR_3322), EC 1.3.1.34
   2-trans-4-cis-decadienoyl-CoA + NAD+ -> H+ + NADH + trans-3-decenoyl-CoA  (peroxisome)
   Genes: DECR1 or DECR2

19. HMR_3323, EC 5.3.3.8
   (2E)-decenoyl-CoA <-> trans-3-decenoyl-CoA  (peroxisome)
   Genes: EHHADH or ECI1 or ECI2

Genes: ACOX3, ACOX1, EHHADH, HSD17B4, ACAA1, MYO5B, ECI1, ECI2, DECR1, DECR2